Protein homeostasis > ubiquitin-proteasome system > ubiquitin-fold protein conjugation > RUB/NEDD8 conjugation (neddylation) > RUB conjugation E2 protein (RCE1)
Lonicera japonica, MapMan bin assignment (PLAZA 5.0)

Identifier: 19.2.2.3.3
Parent bin: Protein homeostasis > ubiquitin-proteasome system > ubiquitin-fold protein conjugation > RUB/NEDD8 conjugation (neddylation)

Genes assigned to this bin (3):
- Lj4A195T61
- Lj4C783T6
- Lj5A200T62
